Pathway: alpha-Linolenic acid metabolism - Delftia tsuruhatensis
KEGG pathway dts00592
Organism: Delftia tsuruhatensis (Prokaryotes > Bacteria > Betaproteobacteria > Delftia)
Derived from the reference map by orthology, which does not show that the pathway is active here.
Class: Metabolism > Lipid metabolism

[Reactions]
- 3-Oxo-OPC8-CoA => OPC6-CoA. OPC6-CoA + Acetyl-CoA <=> CoA + 3-Oxo-OPC8-CoA (R07891, EC 2.3.1.16). Catalysed by acetyl-CoA acyltransferase: BI380_21255, BI380_17985, BI380_13585.
- 3-Oxo-OPC6-CoA => OPC4-CoA. OPC4-CoA + Acetyl-CoA <=> CoA + 3-Oxo-OPC6-CoA (R07895, EC 2.3.1.16). Catalysed by acetyl-CoA acyltransferase: BI380_21255, BI380_17985, BI380_13585.
- 3-Oxo-OPC4-CoA => (+)-7-Isojasmonic acid CoA. (+)-7-Isojasmonic acid CoA + Acetyl-CoA <=> CoA + 3-Oxo-OPC4-CoA (R07899, EC 2.3.1.16). Catalysed by acetyl-CoA acyltransferase: BI380_21255, BI380_17985, BI380_13585.
- Phosphatidylcholine => (9Z,12Z,15Z)-Octadecatrienoic acid. Phosphatidylcholine + H2O <=> 1-Acyl-sn-glycero-3-phosphocholine + (9Z,12Z,15Z)-Octadecatrienoic acid (R07859, EC 3.1.1.4). Catalysed by phospholipase A1/A2: BI380_24410.
- Phosphatidylcholine => (9Z,12Z,15Z)-Octadecatrienoic acid. Phosphatidylcholine + H2O <=> 2-Acyl-sn-glycero-3-phosphocholine + (9Z,12Z,15Z)-Octadecatrienoic acid (R07860, EC 3.1.1.32). Catalysed by phospholipase A1/A2: BI380_24410; cGAMP-activated phospholipase: BI380_06535.
